A KEGG organism pathway
Organism: Arenibacter algicola (Prokaryotes > Bacteria > Bacteroidota > Arenibacter)
The steps and any description are KEGG's general ones. This genome's genes are matched to them by orthology.

[Genes]
AREALGSMS7_00756: sialidase [K01186; EC 3.2.1.18]
AREALGSMS7_02035: sialidase [K01186; EC 3.2.1.18]
AREALGSMS7_04073: sialidase [K01186; EC 3.2.1.18]
AREALGSMS7_02780: beta-N-acetylhexosaminidase [K12373; EC 3.2.1.52]
AREALGSMS7_02960: beta-hexosaminidase [K12373; EC 3.2.1.52]
AREALGSMS7_03360: beta-N-acetylhexosaminidase [K12373; EC 3.2.1.52]
AREALGSMS7_00656: alpha-L-fucosidase [K01206; EC 3.2.1.51]
AREALGSMS7_01704: alpha-L-fucosidase [K01206; EC 3.2.1.51]
AREALGSMS7_01711: alpha-L-fucosidase [K01206; EC 3.2.1.51]
AREALGSMS7_01713: alpha-L-fucosidase [K01206; EC 3.2.1.51]
AREALGSMS7_02963: alpha-L-fucosidase [K01206; EC 3.2.1.51]
AREALGSMS7_01688: alpha-L-fucosidase [K15923; EC 3.2.1.51]
AREALGSMS7_02233: N(4)-(beta-N-acetylglucosaminyl)-L-asparaginase [K01444; EC 3.5.1.26]

This pathway is Other glycan degradation - Arenibacter algicola.
KEGG pathway aalg00511
Class: Metabolism > Glycan biosynthesis and metabolism
